Organism: Physcomitrium patens
Source: MapMan bin assignment (PLAZA 5.0)

Genes assigned to this bin (1):
- LOC112274382 (serine/threonine-protein kinase ATM)

MapMan bin: DNA damage response > DNA damage sensing and signalling > DNA double-strand break response kinase (ATM)
Identifier: 14.1.1
Parent bin: DNA damage response > DNA damage sensing and signalling
